Acetyl-CoA biosynthesis in Bordetella genomosp. 11

Class: Metabolic intermediate biosynthesis. Proteins placed by automatic annotation (unreviewed entries).

Sub-pathway: acetyl-CoA from acetate
Step 1 of 2: acetate kinase (EC 2.7.2.1). Genes: ackA (CAL28_22120, A0A261UK68), ackA (CAL28_23950, A0A261UKV0), ackA (CAL28_06685, A0A261URT6)
  acetate + ATP = acetyl phosphate + ADP [RHEA:11352]
